MapMan bin: Cell cycle organisation > mitosis and meiosis > chromatin condensation > condensin I complex > component CAP-D2A
Species: Solanum tuberosum
Database: MapMan bin assignment (PLAZA 5.0)
Identifier: 13.3.1.2.1
Parent bin: Cell cycle organisation > mitosis and meiosis > chromatin condensation > condensin I complex

Genes assigned to this bin (1):
- LOC102602392 (condensin complex subunit 1)
